Two-component system - Neorickettsia helminthoeca
KEGG pathway nhm02020
Organism: Neorickettsia helminthoeca (Prokaryotes > Bacteria > Alphaproteobacteria > Neorickettsia)
Projected from a reference pathway through KEGG orthologs, so not all of it need apply to this organism.
Only part of this genome's gene assignments is listed here.
Class: Environmental Information Processing > Signal transduction

Two-component signal transduction systems enable bacteria to sense, respond, and adapt to changes in their environment or in their intracellular state. Each two-component system consists of a sensor protein-histidine kinase (HK) and a response regulator (RR). In the prototypical two-component pathway, the sensor HK phosphorylates its own conserved His residue in response to a signal(s) in the environment. Subsequently, the phosphoryl group of HK is transferred onto a specific Asp residue on the RR. The activated RR can then effect changes in cellular physiology, often by regulating gene expression. Two-component pathways thus often enable cells to sense and respond to stimuli by inducing changes in transcription.

[Interactions and regulation (reference wiring, genes placed by orthology)]
* NHE_0008 [pleC] activates pleD by phosphorylation.
* pleD is linked to 3',5'-Cyclic diGMP (relation type not given).

[Genes]
* petA (NHE_0598): ubiquinol-cytochrome c reductase iron-sulfur subunit [K00411; EC 7.1.1.8]
* petB (NHE_0599): ubiquinol-cytochrome c reductase cytochrome b subunit [K00412]
* NHE_0600: ubiquinol-cytochrome c reductase cytochrome c1 subunit [K00413]
* glnA (NHE_0339): glutamine synthetase [K01915; EC 6.3.1.2]
* NHE_0660: glutamine synthetase [K01915; EC 6.3.1.2]
* NHE_0068: phosphate transport system substrate-binding protein [K02040]
* NHE_0815: heme a synthase [K02259; EC 1.17.99.9]
* dnaA (NHE_0242): chromosomal replication initiator protein [K02313]
* pleD (NHE_0487): two-component system, cell cycle response regulator [K02488; EC 2.7.7.65]
* NHE_0150: serine protease Do [K04771; EC 3.4.21.107]
* NHE_0008: two-component system, cell cycle sensor histidine kinase PleC [K07716; EC 2.7.13.3]
* NHE_0447: cytochrome c [K08738]
* NHE_0757: outer membrane protein [K12340]
* ctrA (NHE_0214): two-component system, cell cycle response regulator CtrA [K13584]
* NHE_0350: two-component system, cell cycle sensor histidine kinase and response regulator CckA [K13587; EC 2.7.13.3]
